Pathway: Homologous recombination - Chryseobacterium nakagawai
KEGG pathway cnk03440
Organism: Chryseobacterium nakagawai (Prokaryotes > Bacteria > Bacteroidota > Chryseobacterium)
Genes are placed on KEGG's reference pathway by orthology. The organism may not use every step.
Class: Genetic Information Processing > Replication and repair

[Genes]
  recJ (EG343_16670): single-stranded-DNA-specific exonuclease RecJ [K07462; EC 3.1.-.-]
  ssb (EG343_02930): single-stranded DNA-binding protein [K03111]
  ssb (EG343_03765): single-stranded DNA-binding protein [K03111]
  ssb (EG343_05705): single-stranded DNA-binding protein [K03111]
  EG343_04930: DNA replication/repair protein RecF [K03629]
  recO (EG343_18480): DNA repair protein RecO [K03584]
  recR (EG343_19025): recombination protein RecR [K06187]
  recA (EG343_10105): recombinase RecA [K03553]
  polA (EG343_19495): DNA polymerase I [K02335; EC 2.7.7.7]
  ruvA (EG343_17420): Holliday junction branch migration protein RuvA [K03550]
  ruvB (EG343_11470): Holliday junction branch migration DNA helicase RuvB [K03551; EC 5.6.2.4]
  ruvC (EG343_12005): crossover junction endodeoxyribonuclease RuvC [K01159; EC 3.1.21.10]
  recG (EG343_18525): ATP-dependent DNA helicase RecG [K03655; EC 5.6.2.4]
  EG343_14665: DNA polymerase III subunit alpha [K02337; EC 2.7.7.7]
  EG343_22465: DNA polymerase III subunit alpha [K02337; EC 2.7.7.7]
  dnaN (EG343_04670): DNA polymerase III subunit beta [K02338; EC 2.7.7.7]
  dnaX (EG343_25295): DNA polymerase III subunit gamma/tau [K02343; EC 2.7.7.7]
  holA (EG343_24025): DNA polymerase III subunit delta [K02340; EC 2.7.7.7]
  EG343_06870: DNA polymerase III subunit delta' [K02341; EC 2.7.7.7]
  EG343_02785: DNA polymerase III subunit epsilon [K02342; EC 2.7.7.7]
  EG343_08990: 3'-5' exonuclease [K02342; EC 2.7.7.7]
  EG343_13180: 3'-5' exonuclease [K02342; EC 2.7.7.7]
  priA (EG343_22865): primosomal protein N' [K04066; EC 5.6.2.4]
